One subsystem of EMBL GEMs Halomonas cupida DSM 4740, a genome-scale metabolic model of Halomonas cupida DSM 4740: 11 reactions and 14 genes.
The model file names no subsystems; reactions are grouped by the subsystem or pathway that their identifiers have in BiGG, VMH, KEGG or MetaCyc, so a group may be only a fragment of its pathway.

1. Glucose 6-phosphate dehydrogenase, EC 1.1.1.49
   D-Glucose 6-phosphate + Nicotinamide adenine dinucleotide phosphate ⇌ 6-phospho-D-glucono-1,5-lactone + H+ + Nicotinamide adenine dinucleotide phosphate - reduced  (cytosol)
   Genes: WP_073434946.1

2. 6-phosphogluconolactonase, EC 3.1.1.31
   6-phospho-D-glucono-1,5-lactone + H2O → 6-Phospho-D-gluconate + H+  (cytosol)
   Genes: WP_073433107.1 or WP_073434945.1 or WP_073436430.1

3. 6-phosphogluconate dehydratase, EC 4.2.1.12
   6-Phospho-D-gluconate → 2-Dehydro-3-deoxy-D-gluconate 6-phosphate + H2O  (cytosol)
   Genes: WP_073434936.1

4. 2-dehydro-3-deoxy-phosphogluconate aldolase, EC 4.1.2.55
   2-Dehydro-3-deoxy-D-gluconate 6-phosphate → Glyceraldehyde 3-phosphate + Pyruvate  (cytosol)
   Genes: WP_073434944.1

5. Transaldolase, EC 2.2.1.2
   Glyceraldehyde 3-phosphate + Sedoheptulose 7-phosphate ⇌ D-Erythrose 4-phosphate + D-Fructose 6-phosphate  (cytosol)
   Genes: WP_073433215.1 or WP_073435064.1

6. Transketolase, EC 2.2.1.1
   D-Erythrose 4-phosphate + D-Xylulose 5-phosphate ⇌ D-Fructose 6-phosphate + Glyceraldehyde 3-phosphate  (cytosol)
   Genes: WP_073433088.1 and WP_073433089.1

7. Transketolase, EC 2.2.1.1
   Alpha-D-Ribose 5-phosphate + D-Xylulose 5-phosphate ⇌ Glyceraldehyde 3-phosphate + Sedoheptulose 7-phosphate  (cytosol)
   Genes: WP_073433088.1 and WP_073433089.1

8. Glucose 6 phosphate isomerase, EC 5.3.1.9
   D-Glucose 6-phosphate ⇌ Beta D glucose 6 phosphate  (cytosol)
   Genes: WP_073434811.1

9. Beta-D-Glucose-6-phosphate NADP+ 1-oxoreductase, EC 1.1.1.49
   Nicotinamide adenine dinucleotide phosphate + Beta D glucose 6 phosphate → 6-phospho-D-glucono-1,5-lactone + H+ + Nicotinamide adenine dinucleotide phosphate - reduced  (cytosol)
   Genes: WP_073434946.1

10. Ribose-5-phosphate isomerase, EC 5.3.1.6
   Alpha-D-Ribose 5-phosphate ⇌ D-Ribulose 5-phosphate  (cytosol)
   Genes: WP_073435458.1 or WP_084541860.1

11. Ribulose 5-phosphate 3-epimerase, EC 5.1.3.1
   D-Ribulose 5-phosphate ⇌ D-Xylulose 5-phosphate  (cytosol)
   Genes: WP_073437322.1

Genes: WP_073434944.1, WP_073434936.1, WP_073434946.1, WP_073434811.1, WP_073433107.1, WP_073434945.1, WP_073436430.1, WP_073437322.1, WP_073435458.1, WP_084541860.1, WP_073433215.1, WP_073435064.1, WP_073433088.1, WP_073433089.1

Subsystem: Pentose phosphate pathway